A KEGG organism pathway
Organism: Bombus pyrosoma (Eukaryotes > Animals > Insects > Hymenoptera)
The steps and any description are KEGG's general ones. This genome's genes are matched to them by orthology.

Reactions:
- N-(L-Arginino)succinate => L-Arginine + Fumarate. N-(L-Arginino)succinate <=> Fumarate + L-Arginine (R01086, EC 4.3.2.1). Catalysed by argininosuccinate lyase: Argl (122569795).
- Ammonia => L-Glutamine. ATP + L-Glutamate + Ammonia <=> ADP + Orthophosphate + L-Glutamine (R00253, EC 6.3.1.2). Catalysed by glutamine synthetase: Gs2 (122570738).
- L-Glutamine => Carbamoyl phosphate. 2 ATP + L-Glutamine + HCO3- + H2O <=> 2 ADP + Orthophosphate + L-Glutamate + Carbamoyl phosphate (R00575, EC 6.3.5.5). Catalysed by carbamoyl-phosphate synthase / aspartate carbamoyltransferase / dihydroorotase: rudimentary (122574071).
- N-Acetylornithine => L-Ornithine. N-Acetylornithine + H2O <=> Acetate + L-Ornithine (R00669, EC 3.5.1.14). Catalysed by aminoacylase: 122576424.
- L-Arginine => L-Ornithine + Urea. L-Arginine + H2O <=> L-Ornithine + Urea (R00551, EC 3.5.3.1). Catalysed by arginase: arg (122571436).
- L-Glutamate <=> Ammonia. L-Glutamate + NAD+ + H2O <=> 2-Oxoglutarate + Ammonia + NADH + H+ (R00243, EC 1.4.1.3). Catalysed by glutamate dehydrogenase (NAD(P)+): Gdh (122574888).
- L-Glutamate <=> Ammonia. L-Glutamate + NADP+ + H2O <=> 2-Oxoglutarate + Ammonia + NADPH + H+ (R00248, EC 1.4.1.3). Catalysed by glutamate dehydrogenase (NAD(P)+): Gdh.
- L-Arginine <=> L-Citrulline. 2 L-Arginine + 4 Oxygen + 3 NADPH + 3 H+ <=> 2 Nitric oxide + 2 L-Citrulline + 3 NADP+ + 4 H2O (R00557, EC 1.14.13.39). Catalysed by nitric-oxide synthase, brain: Nos (122566286).
- L-Glutamine => Ammonia. L-Glutamine + H2O <=> L-Glutamate + Ammonia (R00256, EC 3.5.1.2, 6.3.5.5). Catalysed by glutaminase: GLS (122571030); carbamoyl-phosphate synthase / aspartate carbamoyltransferase / dihydroorotase: rudimentary.
- 2-Oxoglutarate => L-Glutamate. L-Alanine + 2-Oxoglutarate <=> Pyruvate + L-Glutamate (R00258, EC 2.6.1.2). Catalysed by alanine transaminase: 122576622.
- 2-Oxoglutarate => L-Glutamate. L-Aspartate + 2-Oxoglutarate <=> Oxaloacetate + L-Glutamate (R00355, EC 2.6.1.1). Catalysed by aspartate aminotransferase, cytoplasmic: Got1 (122575978); aspartate aminotransferase, mitochondrial: Got2 (122577942).

Name of this pathway: Arginine biosynthesis - Bombus pyrosoma
KEGG pathway bpyo00220
Class: Metabolism > Amino acid metabolism
